Organism: Brachypodium distachyon
Source: MapMan bin assignment (PLAZA 5.0)

Genes assigned to this bin (1):
- LOC100834966 (mediator of RNA polymerase II transcription subunit 20a)

MapMan bin: RNA biosynthesis > RNA polymerase II-dependent transcription > transcription co-activation > MEDIATOR complex > head module > component MED20
Identifier: 15.3.4.4.1.7
Parent bin: RNA biosynthesis > RNA polymerase II-dependent transcription > transcription co-activation > MEDIATOR complex > head module
